Organism: Helicobacter cholecystus. Proteins placed by automatic annotation (unreviewed entries).

Sub-pathway: 7,8-diaminononanoate from 8-amino-7-oxononanoate (SAM route)
Step 1 of 1: adenosylmethionine--8-amino-7-oxononanoate transaminase (EC 2.6.1.62). Genes: bioA (CQA62_06505, A0A3D8ITD5)
  (8S)-8-amino-7-oxononanoate + S-adenosyl-L-methionine = S-adenosyl-4-methylsulfanyl-2-oxobutanoate + (7R,8S)-7,8-diammoniononanoate [RHEA:16861]

Sub-pathway: biotin from 7,8-diaminononanoate
Step 1 of 2: dethiobiotin synthase (EC 6.3.3.3). Genes: bioD (CQA62_05435, A0A3D8IV00)
  (7R,8S)-7,8-diammoniononanoate + CO2 + ATP = (4R,5S)-dethiobiotin + ADP + phosphate + 3 H(+) [RHEA:15805]
  (7R,8S)-8-amino-7-(carboxyamino)nonanoate + ATP = (4R,5S)-dethiobiotin + ADP + phosphate + H(+) [RHEA:63684]
Step 2 of 2: biotin synthase (EC 2.8.1.6). Genes: bioB (CQA62_01990, A0A3D8IXB2)
  (4R,5S)-dethiobiotin + (sulfur carrier)-SH + 2 reduced [2Fe-2S]-[ferredoxin] + 2 S-adenosyl-L-methionine = (sulfur carrier)-H + biotin + 2 5'-deoxyadenosine + 2 L-methionine + 2 oxidized [2Fe-2S]-[ferredoxin] [RHEA:22060]

Pathway: biotin biosynthesis (cofactor biosynthesis) in Helicobacter cholecystus.
